L-methionine biosynthesis via salvage pathway in Athene cunicularia

Class: Amino-acid biosynthesis. Proteins placed by automatic annotation (unreviewed entries).

Sub-pathway: S-methyl-5-thio-alpha-D-ribose 1-phosphate from S-methyl-5'-thioadenosine (phosphorylase route)
Step 1 of 1: S-methyl-5'-thioadenosine phosphorylase (EC 2.4.2.28). Genes: MTAP (A0A663N7W5)
  S-methyl-5'-thioadenosine + phosphate = 5-(methylsulfanyl)-alpha-D-ribose 1-phosphate + adenine [RHEA:11852]

Sub-pathway: L-methionine from S-methyl-5-thio-alpha-D-ribose 1-phosphate
Step 2 of 6: methylthioribulose 1-phosphate dehydratase (EC 4.2.1.109). Genes: APIP (A0A663M9E2)
  5-(methylsulfanyl)-D-ribulose 1-phosphate = 5-methylsulfanyl-2,3-dioxopentyl phosphate + H2O [RHEA:15549]
Step 5 of 6: acireductone dioxygenase (Ni(2+)-requiring) (EC 1.13.11.53); acireductone dioxygenase (Fe(2+)-requiring) (EC 1.13.11.54). Genes: ADI1 (A0A663MVZ4)
  1,2-dihydroxy-5-(methylsulfanyl)pent-1-en-3-one + O2 = 3-(methylsulfanyl)propanoate + CO + formate + 2 H(+) [RHEA:14161]
  1,2-dihydroxy-5-(methylsulfanyl)pent-1-en-3-one + O2 = 4-methylsulfanyl-2-oxobutanoate + formate + 2 H(+) [RHEA:24504]
